Lipid metabolism > glycerolipid biosynthesis > phosphatidylethanolamine > mitochondrial phosphatidylserine decarboxylation pathway > membrane juxtaposition-dependent route > MICOS complex > component DGS1
Solanum lycopersicum, MapMan bin assignment (PLAZA 5.0)

Identifier: 5.2.4.3.2.1.3
Parent bin: Lipid metabolism > glycerolipid biosynthesis > phosphatidylethanolamine > mitochondrial phosphatidylserine decarboxylation pathway > membrane juxtaposition-dependent route > MICOS complex

Genes assigned to this bin (1):
- LOC101253612 (protein DGS1, mitochondrial)
